One subsystem of Gut microbiome atlas model msp_0940, a genome-scale metabolic model of unclassified Eggerthella (metagenomic species pangenome msp_0940): 3 reactions.
The model file names no subsystems; reactions are grouped by the subsystem or pathway that their identifiers have in BiGG, VMH, KEGG or MetaCyc, so a group may be only a fragment of its pathway.

- H+ + H2CO3 ⇌ H2O + CO2 in the cytosol. Carbonic acid hydro-lyase (EC 4.2.1.1), no gene assigned.
- ADP + Carbamoylphosphate → ATP + H+ + Carbamate in the cytosol. ATP:carbamate phosphotransferase (EC 2.7.2.2), no gene assigned.
- 16 H2O + 16 ATP + N2 + 8 Reducedferredoxin ⇌ 16 ADP + 16 Phosphate + 2 NH3 + 6 H+ + 8 Oxidizedferredoxin + H2 in the cytosol. reduced ferredoxin:dinitrogen oxidoreductase (ATP-hydrolysing) (EC 1.18.6.1), no gene assigned.

Subsystem: Nitrogen metabolism